Organism: Ananas comosus
Source: MapMan bin assignment (PLAZA 5.0)

Genes assigned to this bin (1):
- LOC109721126 (pentatricopeptide repeat-containing protein At1g25360)

MapMan bin: RNA processing > organelle machinery > RNA modification > C-to-U RNA editing > PPR-type RNA editing factor activities > RNA editing factor (OTP90)
Identifier: 16.11.3.3.4.57
Parent bin: RNA processing > organelle machinery > RNA modification > C-to-U RNA editing > PPR-type RNA editing factor activities
